Protein homeostasis > proteolysis > serine-type peptidase activities > S54-class protease (RBL))
Solanum lycopersicum, MapMan bin assignment (PLAZA 5.0)

Identifier: 19.4.2.6
Parent bin: Protein homeostasis > proteolysis > serine-type peptidase activities

Genes assigned to this bin (18):
LOC101255455 LOC101258586 LOC101245811 LOC101259931 LOC101248255 Solyc06g005580.4 LOC101268873 LOC101261726 Solyc10g012295.1 LOC101266682 LOC101268211 Solyc01g104250.4 LOC101268356 LOC101258578 Solyc12g038600.2 Solyc05g016380.4 Solyc10g012245.1 Solyc12g038590.2
